Protein modification > glycosylation > O-linked glycosylation > serine/threonine O-linked glycosylation > N-acetylglucosamine transferase (SEC)
Tarenaya hassleriana, MapMan bin assignment (PLAZA 5.0)

Identifier: 18.1.2.2.2
Parent bin: Protein modification > glycosylation > O-linked glycosylation > serine/threonine O-linked glycosylation

Genes assigned to this bin (2):
- THA.LOC104820750
- THA.LOC104821603
